Pathway: Pentose phosphate pathway - Komagataeibacter oboediens
KEGG pathway koi00030
Organism: Komagataeibacter oboediens (Prokaryotes > Bacteria > Alphaproteobacteria > Komagataeibacter)
Derived from the reference map by orthology, which does not show that the pathway is active here.
Class: Metabolism > Carbohydrate metabolism

The pentose phosphate pathway is a process of glucose turnover that produces NADPH as reducing equivalents and pentoses as essential parts of nucleotides. There are two different phases in the pathway. One is irreversible oxidative phase in which glucose-6P is converted to ribulose-5P by oxidative decarboxylation, and NADPH is generated. The other is reversible non-oxidative phase in which phosphorylated sugars are interconverted to generate xylulose-5P, ribulose-5P, and ribose-5P. Phosphoribosyl pyrophosphate (PRPP) formed from ribose-5P is an activated compound used in the biosynthesis of histidine and purine/pyrimidine nucleotides. This pathway map also shows the Entner-Doudoroff pathway where 6-P-gluconate is dehydrated and then cleaved into pyruvate and glyceraldehyde-3P.

Pentose phosphate pathway (Pentose phosphate cycle) (module M00004, complete in this genome)
(1) beta-D-Glucose 6-phosphate => D-Glucono-1,5-lactone 6-phosphate. beta-D-Glucose 6-phosphate + NADP+ <=> D-Glucono-1,5-lactone 6-phosphate + NADPH + H+ (R02736, EC 1.1.1.363, 1.1.1.49). Catalysed by glucose-6-phosphate 1-dehydrogenase: zwf (LV478_02580), zwf (LV478_06325), zwf (LV478_06815), zwf (LV478_16585). Alternatively: beta-D-Glucose 6-phosphate + NAD+ <=> D-Glucono-1,5-lactone 6-phosphate + NADH + H+ (R10907, EC 1.1.1.363). Catalysed by glucose-6-phosphate 1-dehydrogenase: zwf.
(2) D-Glucono-1,5-lactone 6-phosphate => 6-Phospho-D-gluconate. D-Glucono-1,5-lactone 6-phosphate + H2O <=> 6-Phospho-D-gluconate (R02035, EC 3.1.1.31). Catalysed by 6-phosphogluconolactonase: pgl (LV478_02570), pgl (LV478_06830); 6-phosphogluconolactonase: LV478_16105.
(3) 6-Phospho-D-gluconate => D-Ribulose 5-phosphate. 6-Phospho-D-gluconate + NADP+ <=> D-Ribulose 5-phosphate + CO2 + NADPH + H+ (R01528, EC 1.1.1.44). Catalysed by 6-phosphogluconate dehydrogenase: gnd (LV478_02585), gnd (LV478_06810). Alternatively: 6-Phospho-D-gluconate + NAD+ <=> D-Ribulose 5-phosphate + CO2 + NADH + H+ (R10221, EC 1.1.1.343). Catalysed by 6-phosphogluconate dehydrogenase: gnd.
(4) D-Ribulose 5-phosphate <=> D-Xylulose 5-phosphate (R01529, EC 5.1.3.1). Catalysed by ribulose-phosphate 3-epimerase: rpe (LV478_07595).
(5) From the product of step 3: D-Ribulose 5-phosphate <=> D-Ribose 5-phosphate. D-Ribose 5-phosphate <=> D-Ribulose 5-phosphate (R01056, EC 5.3.1.6). Catalysed by ribose 5-phosphate isomerase A: rpiA (LV478_02565), rpiA (LV478_06835).
(6) D-Ribose 5-phosphate + D-Xylulose 5-phosphate <=> Sedoheptulose 7-phosphate + D-Glyceraldehyde 3-phosphate. Sedoheptulose 7-phosphate + D-Glyceraldehyde 3-phosphate <=> D-Ribose 5-phosphate + D-Xylulose 5-phosphate (R01641, EC 2.2.1.1). Catalysed by transketolase: tkt (LV478_02595), tkt (LV478_06800), LV478_07965.
(7) Sedoheptulose 7-phosphate + D-Glyceraldehyde 3-phosphate <=> D-Erythrose 4-phosphate + D-Fructose 6-phosphate (R08575, EC 2.2.1.2). Catalysed by transaldolase / glucose-6-phosphate isomerase: LV478_02590, LV478_06805.
(8) D-Erythrose 4-phosphate + D-Xylulose 5-phosphate <=> D-Fructose 6-phosphate + D-Glyceraldehyde 3-phosphate. D-Fructose 6-phosphate + D-Glyceraldehyde 3-phosphate <=> D-Erythrose 4-phosphate + D-Xylulose 5-phosphate (R01067, EC 2.2.1.1). Catalysed by transketolase: tkt, LV478_07965.
(9) D-Fructose 6-phosphate <=> alpha-D-Glucose 6-phosphate. alpha-D-Glucose 6-phosphate <=> D-Fructose 6-phosphate (R13199, EC 5.3.1.9). Catalysed by transaldolase / glucose-6-phosphate isomerase: LV478_02590, LV478_06805.
(10) alpha-D-Glucose 6-phosphate <=> beta-D-Glucose 6-phosphate (R02739, EC 5.3.1.9). Catalysed by transaldolase / glucose-6-phosphate isomerase: LV478_02590, LV478_06805.

Entner-Doudoroff pathway, glucose-6P => glyceraldehyde-3P + pyruvate (module M00008, complete in this genome)
(1) beta-D-Glucose 6-phosphate => D-Glucono-1,5-lactone 6-phosphate. Reaction R02736 (zwf), as in step 1 of module M00004.
(2) D-Glucono-1,5-lactone 6-phosphate => 6-Phospho-D-gluconate. Reaction R02035 (pgl, LV478_16105), as in step 2 of module M00004.
(3) 6-Phospho-D-gluconate => 2-Dehydro-3-deoxy-6-phospho-D-gluconate. 6-Phospho-D-gluconate <=> 2-Dehydro-3-deoxy-6-phospho-D-gluconate + H2O (R02036, EC 4.2.1.12). Catalysed by phosphogluconate dehydratase: edd (LV478_07835).
(4) 2-Dehydro-3-deoxy-6-phospho-D-gluconate <=> D-Glyceraldehyde 3-phosphate + Pyruvate (R05605, EC 4.1.2.14). Catalysed by 2-dehydro-3-deoxyphosphogluconate aldolase / (4S)-4-hydroxy-2-oxoglutarate aldolase: eda (LV478_07830).

Further reactions
* D-Fructose 1,6-bisphosphate <=> D-Glyceraldehyde 3-phosphate. D-Fructose 1,6-bisphosphate <=> Glycerone phosphate + D-Glyceraldehyde 3-phosphate (R01068, EC 4.1.2.13). Catalysed by fructose-bisphosphate aldolase, class I: LV478_13450; fructose-bisphosphate aldolase, class II: fbaA (LV478_12160).
* D-Ribose 5-phosphate <=> 5-Phospho-alpha-D-ribose 1-diphosphate. ATP + D-Ribose 5-phosphate <=> AMP + 5-Phospho-alpha-D-ribose 1-diphosphate (R01049, EC 2.7.6.1). Catalysed by ribose-phosphate pyrophosphokinase: LV478_07305.
* D-Xylulose 5-phosphate => D-Glyceraldehyde 3-phosphate. D-Xylulose 5-phosphate + Orthophosphate <=> Acetyl phosphate + D-Glyceraldehyde 3-phosphate + H2O (R01621, EC 4.1.2.9). Catalysed by xylulose-5-phosphate/fructose-6-phosphate phosphoketolase: LV478_05290.
* D-Fructose 1,6-bisphosphate => D-Fructose 6-phosphate. D-Fructose 1,6-bisphosphate + H2O <=> D-Fructose 6-phosphate + Orthophosphate (R00762, EC 3.1.3.11). Catalysed by fructose-1,6-bisphosphatase II / sedoheptulose-1,7-bisphosphatase: glpX (LV478_12155).
* alpha-D-Glucose 6-phosphate <=> beta-D-Fructose 6-phosphate (R02740, EC 5.3.1.9). Catalysed by transaldolase / glucose-6-phosphate isomerase: LV478_02590, LV478_06805.
* D-Gluconic acid => 6-Phospho-D-gluconate. ATP + D-Gluconic acid <=> ADP + 6-Phospho-D-gluconate (R01737, EC 2.7.1.12). Catalysed by gluconokinase: LV478_06840, LV478_17340.
* D-Gluconic acid => 2-Keto-D-gluconic acid. D-Gluconic acid + FAD <=> 2-Keto-D-gluconic acid + FADH2 (R01741, EC 1.1.99.3). Catalysed by gluconate 2-dehydrogenase alpha chain: LV478_13060, LV478_18280; gluconate 2-dehydrogenase gamma chain: LV478_13065, LV478_18285.
* D-Glycerate => 2-Phospho-D-glycerate. D-Glycerate + ATP <=> 2-Phospho-D-glycerate + ADP (R08572, EC 2.7.1.165). Catalysed by glycerate 2-kinase: LV478_08000.
* D-Glucono-1,5-lactone => D-Gluconic acid. D-Glucono-1,5-lactone + H2O <=> D-Gluconic acid (R01519, EC 3.1.1.17). Catalysed by gluconolactonase: LV478_04985.
* D-Ribose <=> D-Ribose 5-phosphate. ATP + D-Ribose <=> ADP + D-Ribose 5-phosphate (R01051, EC 2.7.1.15). Catalysed by ribokinase: LV478_04855.
* alpha-D-Ribose 1-phosphate <=> D-Ribose 5-phosphate (R01057, EC 5.4.2.2). Catalysed by phosphoglucomutase: pgm (LV478_16345).
* Deoxyribose <=> 2-Deoxy-D-ribose 5-phosphate. 2-Deoxy-D-ribose 5-phosphate + ADP <=> Deoxyribose + ATP (R02750, EC 2.7.1.15). Catalysed by ribokinase: LV478_04855.
* D-Glucose => D-Glucono-1,5-lactone. D-Glucose + Ubiquinone <=> D-Glucono-1,5-lactone + Ubiquinol (R06620, EC 1.1.5.2). Catalysed by quinoprotein glucose dehydrogenase: LV478_13350, LV478_15980.

Modules complete in this genome
* Pentose phosphate pathway (Pentose phosphate cycle) (M00004)
* PRPP biosynthesis, ribose-5P => PRPP (M00005)
* Pentose phosphate pathway, oxidative phase, glucose-6P => ribulose-5P (M00006)
* Pentose phosphate pathway, non-oxidative phase, fructose-6P => ribose-5P (M00007)
* Entner-Doudoroff pathway, glucose-6P => glyceraldehyde-3P + pyruvate (M00008)
